Organism: Homo sapiens
Evidence: text mining, prediction, high-throughput screens or automatic expansion of pathway diagrams; not curated as such by hand

Text-mined or predicted regulation:
1. Transcription factors without a cited paper, each regulates transcription of [this gene product]: ARID2, ETV4, HBP1, MYBL2 [ReMap, DoRothEA confidence D]; CEBPA, CTCF, E2F1, E2F4, EGR1, ESR1, FOXA1, HNF4A, MITF, SOX2, SPI1, STAT1, TFAP2C [PAZAR, DoRothEA confidence D]; RELB [JASPAR, ReMap, DoRothEA confidence C]; TP53 [HOCOMOCO, PAZAR, DoRothEA confidence C]

Target: SLC39A14
Identifier: Q15043
Protein name: Metal cation symporter ZIP14